Lipid A biosynthesis in Rugosibacter aromaticivorans Ca6

Genome GCF_000934545.1 (Betaproteobacteria); 9 of 9 orthologous groups present.

- LpxA, Acyl-[acyl carrier protein]--UDP-N-acetylglucosamine O-acyltransferase (COG1043; EC 2.3.1.129): PG1C_RS06775 (WP_202636698.1, 258 aa)
- LpxC, UDP-3-O-acyl-N-acetylglucosamine deacetylase (COG0774; EC 3.5.1.108): PG1C_RS02690 (WP_202635898.1, 304 aa)
- LpxD, UDP-3-O-[3-hydroxymyristoyl] glucosamine N-acyltransferase (COG1044; EC 2.3.1.191): PG1C_RS06765 (WP_202636960.1, 350 aa)
- LpxB, Lipid A disaccharide synthetase (COG0763; EC 2.4.1.182): PG1C_RS06780 (WP_284431804.1, 384 aa)
- LpxK, Tetraacyldisaccharide-1-P 4'-kinase (Lipid A 4'-kinase) (COG1663; EC 2.7.1.130): PG1C_RS08605 (WP_202634409.1, 357 aa)
- KdsA, 3-deoxy-D-manno-octulosonic acid (KDO) 8-phosphate synthase (COG2877; EC 2.5.1.55): PG1C_RS07585 (WP_202634229.1, 278 aa)
- KdsB, CMP-2-keto-3-deoxyoctulosonic acid synthetase (COG1212; EC 2.7.7.38): PG1C_RS08595 (WP_284431744.1, 255 aa)
- KdtA, 3-deoxy-D-manno-octulosonic-acid transferase (COG1519; EC 2.4.99.12;EC 2.4.99.13): PG1C_RS13330 (WP_202635219.1, 501 aa)
- LpxP, Palmitoleoyl-ACP: Kdo2-lipid-IV acyltransferase (COG1560; EC 2.3.1.242): PG1C_RS00285 (WP_202635467.1, 299 aa), PG1C_RS00290 (WP_202635468.1, 275 aa)
